Organism: Fukomys damarensis. Proteins placed by automatic annotation (unreviewed entries).

Member: cholesterol monooxygenase (side-chain-cleaving) (EC 1.14.15.6). Genes: H920_00600 (A0A091E5W3)
  6 reduced [adrenodoxin] + cholesterol + 3 O2 + 6 H(+) = 4-methylpentanal + pregnenolone + 6 oxidized [adrenodoxin] + 4 H2O [RHEA:35739]
  (20R,22R)-20,22-dihydroxycholesterol + 2 reduced [adrenodoxin] + O2 + 2 H(+) = 4-methylpentanal + pregnenolone + 2 oxidized [adrenodoxin] + 2 H2O [RHEA:34343]
  (22R)-hydroxycholesterol + 2 reduced [adrenodoxin] + O2 + 2 H(+) = (20R,22R)-20,22-dihydroxycholesterol + 2 oxidized [adrenodoxin] + H2O [RHEA:34339]
  2 reduced [adrenodoxin] + cholesterol + O2 + 2 H(+) = (22R)-hydroxycholesterol + 2 oxidized [adrenodoxin] + H2O [RHEA:34335]

Pathway: C21-steroid hormone metabolism (lipid metabolism) in Fukomys damarensis.
